Organism: Micromonospora chaiyaphumensis. Proteins placed by automatic annotation (unreviewed entries).

Member: glucuronate isomerase (EC 5.3.1.12). Genes: GA0070214_101740 (A0A1C4UJ98)
  D-glucuronate = D-fructuronate [RHEA:13049]

Pathway: pentose and glucuronate interconversion (carbohydrate metabolism) in Micromonospora chaiyaphumensis.
